One subsystem of EMBL GEMs Enterococcus aquimarinus DSM 17690, a genome-scale metabolic model of Enterococcus aquimarinus DSM 17690: 4 reactions.
The model file names no subsystems; reactions are grouped by the subsystem or pathway that their identifiers have in BiGG, VMH, KEGG or MetaCyc, so a group may be only a fragment of its pathway.

1. 3 Hydroxyacyl ACPCoA Transacylase
   (R)-3-Hydroxytetradecanoyl-[acyl-carrier protein] + CoA <-> Acyl carrier protein + (R)-3-hydroxytetradecanoyl-coa  (cytosol)

2. 3 Hydroxyacyl ACPCoA Transacylase
   (R)-3-Hydroxyhexanoyl-[acyl-carrier protein] + CoA <-> Acyl carrier protein + (R)-Hydroxyhexanoyl-CoA  (cytosol)

3. 3R  3 Hydroxyacyl CoANADP oxidoreductase, EC 1.1.1.36
   3-Oxohexanoyl-CoA + H+ + NADPH <-> NADP+ + (R)-Hydroxyhexanoyl-CoA  (cytosol)

4. 3R  3 Hydroxyacyl CoANADP oxidoreductase, EC 1.1.1.36
   3-Oxotetradecanoyl-CoA + H+ + NADPH <-> NADP+ + (R)-3-hydroxytetradecanoyl-coa  (cytosol)

Subsystem: PHAs Metabolism